Glycerophospholipid metabolism in Stecheria intestinalis

Class: Membrane lipid metabolism. Proteins placed by automatic annotation (unreviewed entries).

Member: glycerol-3-phosphate dehydrogenase [NAD(P)(+)] (EC 1.1.1.94); glycerol-3-phosphate dehydrogenase (NAD(+)) (EC 1.1.1.8). Genes: gpsA (FYJ51_00710, A0A7X2NQA1)
  sn-glycerol 3-phosphate + NAD(+) = dihydroxyacetone phosphate + NADH + H(+) [RHEA:11092]
  sn-glycerol 3-phosphate + NADP(+) = dihydroxyacetone phosphate + NADPH + H(+) [RHEA:11096]
